L-valine biosynthesis in Methanobrevibacter olleyae

Class: Amino-acid biosynthesis. Proteins placed by automatic annotation (unreviewed entries).

Sub-pathway: L-valine from pyruvate
Step 1 of 4: acetolactate synthase (EC 2.2.1.6). Genes: YLM1_1703 (A0A126R2H9), YLM1_1704 (A0A126R2Q5)
  2 pyruvate + H(+) = (2S)-2-acetolactate + CO2 [RHEA:25249]
Step 2 of 4: ketol-acid reductoisomerase (NADP(+)) (EC 1.1.1.86); ketol-acid reductoisomerase [NAD(P)(+)] (EC 1.1.1.383); ketol-acid reductoisomerase (NAD(+)) (EC 1.1.1.382). Genes: ilvC (YLM1_1709, A0A126R2J6)
  (2R)-2,3-dihydroxy-3-methylbutanoate + NADP(+) = (2S)-2-acetolactate + NADPH + H(+) [RHEA:22068]
  (2R,3R)-2,3-dihydroxy-3-methylpentanoate + NADP(+) = (S)-2-ethyl-2-hydroxy-3-oxobutanoate + NADPH + H(+) [RHEA:13493]
  (2R)-2,3-dihydroxy-3-methylbutanoate + NAD(+) = (2S)-2-acetolactate + NADH + H(+) [RHEA:30627]
Step 3 of 4: dihydroxy-acid dehydratase (EC 4.2.1.9). Genes: ilvD (YLM1_1695, A0A126R1I5)
  (2R)-2,3-dihydroxy-3-methylbutanoate = 3-methyl-2-oxobutanoate + H2O [RHEA:24809]
  (2R,3R)-2,3-dihydroxy-3-methylpentanoate = (S)-3-methyl-2-oxopentanoate + H2O [RHEA:27694]
Step 4 of 4: branched-chain-amino-acid transaminase (EC 2.6.1.42). Genes: ilvE (YLM1_1712, A0A126R2G8)
  L-isoleucine + 2-oxoglutarate = (S)-3-methyl-2-oxopentanoate + L-glutamate [RHEA:24801]
  L-valine + 2-oxoglutarate = 3-methyl-2-oxobutanoate + L-glutamate [RHEA:24813]
  L-leucine + 2-oxoglutarate = 4-methyl-2-oxopentanoate + L-glutamate [RHEA:18321]
